A KEGG organism pathway
Organism: Dietzia lutea (Prokaryotes > Bacteria > Actinomycetota > Dietzia)
Projected from a reference pathway through KEGG orthologs, so not all of it need apply to this organism.

Genes:
A6035_06875: anthranilate synthase [K01657; EC 4.1.3.27]
A6035_06360: 3-deoxy-7-phosphoheptulonate synthase [K01626; EC 2.5.1.54]
A6035_10165: phospho-2-dehydro-3-deoxyheptonate aldolase [K01626; EC 2.5.1.54]
A6035_12675: DNA-binding response regulator [K07667]
A6035_12825: amino acid-binding protein [K01999]
A6035_12835: branched-chain amino acid ABC transporter permease [K01997]
A6035_16485: branched-chain amino acid ABC transporter permease [K01997]
A6035_12830: branched-chain amino acid ABC transporter permease [K01998]
A6035_16480: branched-chain amino acid ABC transporter permease [K01998]
A6035_12845: ABC transporter ATP-binding protein [K01995]
A6035_16495: ABC transporter ATP-binding protein [K01995]
A6035_12840: ABC transporter ATP-binding protein [K01996]
A6035_16500: ABC transporter ATP-binding protein [K01996]
A6035_02550: peptidase [K20276]
A6035_01430: long-chain fatty acid--CoA ligase [K01897; EC 6.2.1.3]
A6035_03610: acyl-CoA synthetase [K01897; EC 6.2.1.3]
A6035_06335: long-chain fatty acid--CoA ligase [K01897; EC 6.2.1.3]
A6035_10115: acyl-CoA synthetase [K01897; EC 6.2.1.3]
A6035_12855: long-chain fatty acid--CoA ligase [K01897; EC 6.2.1.3]
A6035_13360: long-chain fatty acid--CoA ligase [K01897; EC 6.2.1.3]
A6035_13815: hypothetical protein [K01897; EC 6.2.1.3]
A6035_14010: hypothetical protein [K01897; EC 6.2.1.3]
A6035_14495: AMP-dependent synthetase [K01897; EC 6.2.1.3]
A6035_16490: AMP-binding protein [K01897; EC 6.2.1.3]
A6035_02685: Crp/Fnr family transcriptional regulator [K10914]
A6035_08160: bifunctional diaminohydroxyphosphoribosylaminopyrimidine deaminase/5-amino-6-(5-phosphoribosylamino)uracil reductase [K11752; EC 3.5.4.26, 1.1.1.193]
A6035_12450: peptide ABC transporter substrate-binding protein [K02035]
A6035_12455: peptide ABC transporter substrate-binding protein [K02035]
A6035_12430: ABC transporter permease [K02033]
A6035_12425: ABC transporter permease [K02034]
A6035_12440: dipeptide/oligopeptide/nickel ABC transporter ATP-binding protein [K02031]
A6035_12445: peptide ABC transporter ATP-binding protein [K02032]
A6035_13405: preprotein translocase YidC [K03217]
A6035_17125: membrane protein insertase YidC [K03217]
A6035_11960: preprotein translocase subunit SecE [K03073]
A6035_08100: preprotein translocase subunit SecG [K03075]
A6035_11365: preprotein translocase subunit SecY [K03076]
A6035_08355: preprotein translocase subunit YajC [K03210]
A6035_04920: preprotein translocase subunit SecA [K03070; EC 7.4.2.8]
secA (A6035_07255): accessory Sec system translocase SecA2 [K03070; EC 7.4.2.8]
A6035_08965: signal recognition particle-docking protein FtsY [K03110]
A6035_08945: signal recognition particle protein [K03106; EC 3.6.5.4]

Name of this pathway: Quorum sensing - Dietzia lutea
KEGG pathway dlu02024
Class: Cellular Processes > Cellular community - prokaryotes
